Organism: Daucus carota
Source: MapMan bin assignment (PLAZA 5.0)

Genes assigned to this bin (3):
- DCAR_017505
- DCAR_004781
- DCAR_001560

MapMan bin: Phytohormone action > signalling peptides > NCRP (non-cysteine-rich-peptide) category > CIF-peptide activity > CIF-precursor polypeptide
Identifier: 11.10.1.4.2
Parent bin: Phytohormone action > signalling peptides > NCRP (non-cysteine-rich-peptide) category > CIF-peptide activity
